Gut microbiome atlas model msp_1853: Butanoate metabolism
Organism: unclassified Elusimicrobia (metagenomic species pangenome msp_1853)
3 reactions.
The model file names no subsystems; reactions are grouped by the subsystem or pathway that their identifiers have in BiGG, VMH, KEGG or MetaCyc, so a group may be only a fragment of its pathway.

reaction | equation | compartment | EC | gene rule | PMID
rxn00869: butyraldehyde:NAD+ oxidoreductase (CoA-acetylating) | NAD + CoA + Butanal => NADH + H+ + Butyryl-CoA | cytosol | 1.2.1.10, 1.2.1.57 | - | -
rxn00871: Butanoyl-CoA:orthophosphate butanoyltransferase | Phosphate + H+ + Butyryl-CoA <=> CoA + Butanoylphosphate | cytosol | 2.3.1.19 | - | -
rxn01236: ATP:butyrate 1-phosphotransferase | ADP + Butanoylphosphate => ATP + H+ + Butyrate | cytosol | 2.7.2.7 | - | -